Phenylalanine, tyrosine and tryptophan biosynthesis - Shewanella decolorationis
KEGG pathway sdeo00400
Organism: Shewanella decolorationis (Prokaryotes > Bacteria > other Gammaproteobacteria > Shewanella)
Derived from the reference map by orthology, which does not show that the pathway is active here.
Class: Metabolism > Amino acid metabolism

Shikimate pathway, phosphoenolpyruvate + erythrose-4P => chorismate (module M00022, complete in this genome):
Step 1: Phosphoenolpyruvate + D-Erythrose 4-phosphate => 2-Dehydro-3-deoxy-D-arabino-heptonate 7-phosphate. Phosphoenolpyruvate + D-Erythrose 4-phosphate + H2O <=> 2-Dehydro-3-deoxy-D-arabino-heptonate 7-phosphate + Orthophosphate (R01826, EC 2.5.1.54). Catalysed by 3-deoxy-7-phosphoheptulonate synthase: aroG (D0436_04475), D0436_11730, D0436_15975.
Step 2: 2-Dehydro-3-deoxy-D-arabino-heptonate 7-phosphate => 3-Dehydroquinate. 2-Dehydro-3-deoxy-D-arabino-heptonate 7-phosphate <=> 3-Dehydroquinate + Orthophosphate (R03083, EC 4.2.3.4). Catalysed by 3-dehydroquinate synthase: aroB (D0436_01600).
Step 3: 3-Dehydroquinate <=> 3-Dehydroshikimate. 3-Dehydroquinate <=> 3-Dehydroshikimate + H2O (R03084, EC 4.2.1.10). Catalysed by 3-dehydroquinate dehydratase II: aroQ (D0436_03390).
Step 4: 3-Dehydroshikimate <=> Shikimate. Shikimate + NADP+ <=> 3-Dehydroshikimate + NADPH + H+ (R02413, EC 1.1.1.25). Catalysed by shikimate dehydrogenase: aroE (D0436_00310).
Step 5: Shikimate => Shikimate 3-phosphate. ATP + Shikimate <=> ADP + Shikimate 3-phosphate (R02412, EC 2.7.1.71). Catalysed by shikimate kinase: aroK (D0436_01595).
Step 6: Shikimate 3-phosphate <=> 5-O-(1-Carboxyvinyl)-3-phosphoshikimate. Phosphoenolpyruvate + Shikimate 3-phosphate <=> Orthophosphate + 5-O-(1-Carboxyvinyl)-3-phosphoshikimate (R03460, EC 2.5.1.19). Catalysed by 3-phosphoshikimate 1-carboxyvinyltransferase: aroA (D0436_10175).
Step 7: 5-O-(1-Carboxyvinyl)-3-phosphoshikimate => Chorismate. 5-O-(1-Carboxyvinyl)-3-phosphoshikimate <=> Chorismate + Orthophosphate (R01714, EC 4.2.3.5). Catalysed by chorismate synthase: aroC (D0436_08400).

Tryptophan biosynthesis, chorismate => tryptophan (module M00023, complete in this genome):
Step 1: Chorismate => Anthranilate. Chorismate + Ammonia <=> Anthranilate + Pyruvate + H2O (R00985, EC 4.1.3.27). Catalysed by anthranilate synthase component I: D0436_08675; anthranilate synthase component II: D0436_08670. Alternatively: Chorismate + L-Glutamine <=> Anthranilate + Pyruvate + L-Glutamate (R00986, EC 4.1.3.27). Catalysed by anthranilate synthase component I: D0436_08675; anthranilate synthase component II: D0436_08670.
Step 2: Anthranilate <=> N-(5-Phospho-D-ribosyl)anthranilate. N-(5-Phospho-D-ribosyl)anthranilate + Diphosphate <=> Anthranilate + 5-Phospho-alpha-D-ribose 1-diphosphate (R01073, EC 2.4.2.18). Catalysed by anthranilate phosphoribosyltransferase: trpD (D0436_08665).
Step 3: N-(5-Phospho-D-ribosyl)anthranilate <=> 1-(2-Carboxyphenylamino)-1-deoxy-D-ribulose 5-phosphate (R03509, EC 5.3.1.24). Catalysed by indole-3-glycerol phosphate synthase / phosphoribosylanthranilate isomerase: trpCF (D0436_08660).
Step 4: 1-(2-Carboxyphenylamino)-1-deoxy-D-ribulose 5-phosphate <=> Indoleglycerol phosphate. 1-(2-Carboxyphenylamino)-1-deoxy-D-ribulose 5-phosphate <=> Indoleglycerol phosphate + CO2 + H2O (R03508, EC 4.1.1.48). Catalysed by indole-3-glycerol phosphate synthase / phosphoribosylanthranilate isomerase: trpCF.
Step 5: Indoleglycerol phosphate <=> L-Tryptophan. L-Serine + Indoleglycerol phosphate <=> L-Tryptophan + D-Glyceraldehyde 3-phosphate + H2O (R02722, EC 4.2.1.20). Catalysed by tryptophan synthase alpha chain: trpA (D0436_08650); tryptophan synthase beta chain: trpB (D0436_08655).

Phenylalanine biosynthesis, chorismate => phenylpyruvate => phenylalanine (module M00024, complete in this genome):
Step 1: Chorismate <=> Prephenate (R01715, EC 5.4.99.5). Catalysed by chorismate mutase / prephenate dehydratase: D0436_15940; chorismate mutase / prephenate dehydrogenase: tyrA (D0436_15970).
Step 2: Prephenate => Phenylpyruvate. Prephenate <=> Phenylpyruvate + H2O + CO2 (R01373, EC 4.2.1.51). Catalysed by chorismate mutase / prephenate dehydratase: D0436_15940.
Step 3: Phenylpyruvate <=> L-Phenylalanine. L-Phenylalanine + 2-Oxoglutarate <=> Phenylpyruvate + L-Glutamate (R00694, EC 2.6.1.1, 2.6.1.57, 2.6.1.9). Catalysed by aspartate aminotransferase: D0436_10170; histidinol-phosphate aminotransferase: hisC (D0436_11420); aromatic-amino-acid transaminase: D0436_10060.

Tyrosine biosynthesis, chorismate => HPP => tyrosine (module M00025, complete in this genome):
Step 1: Chorismate <=> Prephenate. Reaction R01715 (D0436_15940, tyrA), as in step 1 of module M00024.
Step 2: Prephenate <=> 3-(4-Hydroxyphenyl)pyruvate. Prephenate + NAD+ <=> 3-(4-Hydroxyphenyl)pyruvate + CO2 + NADH + H+ (R01728, EC 1.3.1.12). Catalysed by chorismate mutase / prephenate dehydrogenase: tyrA.
Step 3: 3-(4-Hydroxyphenyl)pyruvate <=> L-Tyrosine. L-Tyrosine + 2-Oxoglutarate <=> 3-(4-Hydroxyphenyl)pyruvate + L-Glutamate (R00734, EC 2.6.1.1, 2.6.1.57, 2.6.1.9). Catalysed by aspartate aminotransferase: D0436_10170; histidinol-phosphate aminotransferase: hisC; aromatic-amino-acid transaminase: D0436_10060.

Further reactions:
- Prephenate => L-Arogenate. Oxaloacetate + L-Arogenate <=> L-Aspartate + Prephenate (R01731, EC 2.6.1.57). Catalysed by aromatic-amino-acid transaminase: D0436_10060.
- L-Arogenate => L-Phenylalanine. L-Arogenate <=> L-Phenylalanine + H2O + CO2 (R00691, EC 4.2.1.51). Catalysed by chorismate mutase / prephenate dehydratase: D0436_15940.
- Indoleglycerol phosphate <=> Indole. Indoleglycerol phosphate <=> Indole + D-Glyceraldehyde 3-phosphate (R02340, EC 4.2.1.20). Catalysed by tryptophan synthase alpha chain: trpA; tryptophan synthase beta chain: trpB.
- Indole => L-Tryptophan. L-Serine + Indole <=> L-Tryptophan + H2O (R00674, EC 4.2.1.20). Catalysed by tryptophan synthase alpha chain: trpA; tryptophan synthase beta chain: trpB.
- L-Phenylalanine => L-Tyrosine. Tetrahydrobiopterin + L-Phenylalanine + Oxygen <=> Dihydrobiopterin + L-Tyrosine + H2O (R01795, EC 1.14.16.1). Catalysed by phenylalanine-4-hydroxylase: phhA (D0436_14825).

Compounds on the reference map, across all species:
Phosphoenolpyruvate; L-Tryptophan; L-Phenylalanine; L-Tyrosine; Anthranilate; 5-Phospho-alpha-D-ribose 1-diphosphate; Phenylpyruvate; 3,4-Dihydroxybenzoate; Chorismate; Prephenate; D-Erythrose 4-phosphate; Quinate; D-Fructose 1,6-bisphosphate; L-Aspartate 4-semialdehyde; Indole; Shikimate; 3-Hydroxybenzoate; L-Arogenate; 3-Dehydroquinate; D-Fructose 1-phosphate; 3-(4-Hydroxyphenyl)pyruvate; 5-O-(1-Carboxyvinyl)-3-phosphoshikimate; 1-(2-Carboxyphenylamino)-1-deoxy-D-ribulose 5-phosphate; 3-Dehydroshikimate; Shikimate 3-phosphate; Indoleglycerol phosphate; N-(5-Phospho-D-ribosyl)anthranilate; 2-Dehydro-3-deoxy-D-arabino-heptonate 7-phosphate; 6-Deoxy-5-ketofructose 1-phosphate; 2-Amino-3,7-dideoxy-D-threo-hept-6-ulosonic acid; L-Homophenylalanine; 2-Oxo-4-phenylbutyric acid; 2-Benzylmalic acid; 3-Benzylmalic acid; (4R,5R)-4,5-Dihydroxycyclohexa-1(6),2-diene-1-carboxylate

Modules complete in this genome:
- Shikimate pathway, phosphoenolpyruvate + erythrose-4P => chorismate (M00022)
- Tryptophan biosynthesis, chorismate => tryptophan (M00023)
- Phenylalanine biosynthesis, chorismate => phenylpyruvate => phenylalanine (M00024)
- Tyrosine biosynthesis, chorismate => HPP => tyrosine (M00025)

Related pathways:
- Glycolysis / Gluconeogenesis; Pentose phosphate pathway; Ubiquinone and other terpenoid-quinone biosynthesis; Tyrosine metabolism; Phenylalanine metabolism; Benzoate degradation; Tryptophan metabolism; Carbon fixation by Calvin cycle; Folate biosynthesis
